# Porphyrin metabolism - Sulfurimicrobium lacus skT11
KEGG pathway slac00860
Organism: Sulfurimicrobium lacus skT11 (Prokaryotes > Bacteria > Betaproteobacteria > Sulfurimicrobium)
Genes are placed on KEGG's reference pathway by orthology. The organism may not use every step.
Only part of this genome's gene assignments is listed here.
Class: Metabolism > Metabolism of cofactors and vitamins

Porphyrins are a group of chemical compounds with the backbone ring structure consisting of four linked pyrrole units. Metal complexes of porphyrins, as well as those of corrinoids with the one-carbon shorter ring structure, play important biological roles. They include iron-containing heme, magnesium-containing chlorophyll, nickel-containing coenzyme F430 and cobalt-containing cobamide (such as vitamin B12 coenzyme) as shown in this map.

Heme biosynthesis, plants and bacteria, glutamate => heme (module M00121, complete in this genome)
Step 1: L-Glutamate => L-Glutamyl-tRNA(Glu). tRNA(Glu) + L-Glutamate + ATP <=> L-Glutamyl-tRNA(Glu) + Diphosphate + AMP (R05578, EC 6.1.1.17). Catalysed by glutamyl-tRNA synthetase: gltX (SKTS_10110).
Step 2: L-Glutamyl-tRNA(Glu) => (S)-4-Amino-5-oxopentanoate. L-Glutamyl-tRNA(Glu) + NADPH + H+ <=> (S)-4-Amino-5-oxopentanoate + tRNA(Glu) + NADP+ (R04109, EC 1.2.1.70). Catalysed by glutamyl-tRNA reductase: hemA (SKTS_29020).
Step 3: (S)-4-Amino-5-oxopentanoate => 5-Aminolevulinate. 5-Aminolevulinate <=> (S)-4-Amino-5-oxopentanoate (R02272, EC 5.4.3.8). Catalysed by glutamate-1-semialdehyde 2,1-aminomutase: hemL (SKTS_02400).
Step 4: 5-Aminolevulinate => Porphobilinogen. 2 5-Aminolevulinate <=> Porphobilinogen + 2 H2O (R00036, EC 4.2.1.24). Catalysed by porphobilinogen synthase: hemB (SKTS_31860).
Step 5: Porphobilinogen => Hydroxymethylbilane. 4 Porphobilinogen + H2O <=> Hydroxymethylbilane + 4 Ammonia (R00084, EC 2.5.1.61). Catalysed by hydroxymethylbilane synthase: hemC (SKTS_34760).
Step 6: Hydroxymethylbilane => Uroporphyrinogen III. Hydroxymethylbilane <=> Uroporphyrinogen III + H2O (R03165, EC 4.2.1.75). Catalysed by uroporphyrinogen-III synthase: hemD (SKTS_34770).
Step 7: Uroporphyrinogen III => Coproporphyrinogen III. Reaction R03197.
Step 8: Coproporphyrinogen III => Protoporphyrinogen IX. Coproporphyrinogen III + Oxygen <=> Protoporphyrinogen IX + 2 CO2 + 2 H2O (R03220, EC 1.3.3.3). Catalysed by coproporphyrinogen III oxidase: hemF (SKTS_09030). Alternatively: Coproporphyrinogen III + 2 S-Adenosyl-L-methionine <=> Protoporphyrinogen IX + 2 CO2 + 2 L-Methionine + 2 5'-Deoxyadenosine (R06895, EC 1.3.98.3). Catalysed by oxygen-independent coproporphyrinogen III oxidase: hemN (SKTS_12320).
Step 9: Protoporphyrinogen IX => Protoporphyrin. Protoporphyrinogen IX + 3 Acceptor <=> Protoporphyrin + 3 Reduced acceptor (R12605, EC 1.3.99.-). Catalysed by protoporphyrinogen IX oxidase: SKTS_04990.
Step 10: Protoporphyrin => Heme. Protoporphyrin + Fe2+ <=> Heme + 2 H+ (R00310, EC 4.98.1.1). Catalysed by protoporphyrin/coproporphyrin ferrochelatase: hemH (SKTS_32220).

Cobalamin biosynthesis, cobyrinate a,c-diamide => cobalamin (module M00122, complete in this genome)
Step 1: Cob(II)yrinate a,c diamide => Adenosyl cobyrinate a,c diamide. 2 ATP + 2 Cob(II)yrinate a,c diamide + [Reduced NADPH---hemoprotein reductase] <=> 2 Triphosphate + 2 Adenosyl cobyrinate a,c diamide + [Oxidized NADPH---hemoprotein reductase] (R12184, EC 2.5.1.17). Catalysed by cob(I)alamin adenosyltransferase: cobO (SKTS_29480).
Step 2: Adenosyl cobyrinate a,c diamide => Adenosyl cobyrinate hexaamide. Adenosyl cobyrinate a,c diamide + 4 L-Glutamine + 4 ATP + 4 H2O <=> Adenosyl cobyrinate hexaamide + 4 L-Glutamate + 4 Orthophosphate + 4 ADP (R05225, EC 6.3.5.10). Catalysed by adenosylcobyric acid synthase: cobQ (SKTS_29430).
Step 3: Adenosyl cobyrinate hexaamide => Adenosyl cobinamide. ATP + Adenosyl cobyrinate hexaamide + (R)-1-Aminopropan-2-ol <=> ADP + Orthophosphate + Adenosyl cobinamide (R07302, EC 6.3.1.10). Catalysed by adenosylcobinamide-phosphate synthase: cobD (SKTS_26450).
Step 4: Adenosyl cobinamide => Adenosyl cobinamide phosphate. Adenosyl cobinamide + ATP <=> Adenosyl cobinamide phosphate + ADP (R05221, EC 2.7.1.156). Catalysed by adenosylcobinamide kinase / adenosylcobinamide-phosphate guanylyltransferase: cobP (SKTS_29470). Alternatively: Adenosyl cobinamide + GTP <=> Adenosyl cobinamide phosphate + GDP (R06558, EC 2.7.1.156). Catalysed by adenosylcobinamide kinase / adenosylcobinamide-phosphate guanylyltransferase: cobP.
  Alternative to steps 3-4: Adenosyl cobyrinate hexaamide => Adenosyl cobinamide phosphate. Adenosyl cobyrinate hexaamide + D-1-Aminopropan-2-ol O-phosphate + ATP <=> Adenosyl cobinamide phosphate + ADP + Orthophosphate (R06529, EC 6.3.1.10). Catalysed by adenosylcobinamide-phosphate synthase: cobD.
Step 5: Adenosyl cobinamide phosphate => Adenosine-GDP-cobinamide. Adenosyl cobinamide phosphate + GTP <=> Adenosine-GDP-cobinamide + Diphosphate (R05222, EC 2.7.7.62). Catalysed by adenosylcobinamide kinase / adenosylcobinamide-phosphate guanylyltransferase: cobP.
Step 6: New starting compound: Dimethylbenzimidazole => N1-(5-Phospho-alpha-D-ribosyl)-5,6-dimethylbenzimidazole. Nicotinate D-ribonucleotide + Dimethylbenzimidazole <=> Nicotinate + N1-(5-Phospho-alpha-D-ribosyl)-5,6-dimethylbenzimidazole + H+ (R04148, EC 2.4.2.21). Catalysed by nicotinate-nucleotide--dimethylbenzimidazole phosphoribosyltransferase: cobT (SKTS_29460).
Step 7: N1-(5-Phospho-alpha-D-ribosyl)-5,6-dimethylbenzimidazole => alpha-Ribazole. Reaction R04594.
Step 8: Adenosine-GDP-cobinamide + alpha-Ribazole => Cobamide coenzyme. Cobamide coenzyme + GMP <=> Adenosine-GDP-cobinamide + alpha-Ribazole (R05223, EC 2.7.8.26). Catalysed by adenosylcobinamide-GDP ribazoletransferase: cobS (SKTS_29440).

Siroheme biosynthesis, glutamyl-tRNA => siroheme (module M00846, complete in this genome)
Step 1: L-Glutamyl-tRNA(Glu) => (S)-4-Amino-5-oxopentanoate. Reaction R04109 (hemA), as in step 2 of module M00121.
Step 2: (S)-4-Amino-5-oxopentanoate => 5-Aminolevulinate. Reaction R02272 (hemL), as in step 3 of module M00121.
Step 3: 5-Aminolevulinate => Porphobilinogen. Reaction R00036 (hemB), as in step 4 of module M00121.
Step 4: Porphobilinogen => Hydroxymethylbilane. Reaction R00084 (hemC), as in step 5 of module M00121.
Step 5: Hydroxymethylbilane => Uroporphyrinogen III. Reaction R03165 (hemD), as in step 6 of module M00121.
Step 6: Uroporphyrinogen III => Precorrin 2. 2 S-Adenosyl-L-methionine + Uroporphyrinogen III <=> 2 S-Adenosyl-L-homocysteine + Precorrin 2 (R03194, EC 2.1.1.107). Catalysed by uroporphyrin-III C-methyltransferase / precorrin-2 dehydrogenase / sirohydrochlorin ferrochelatase: cysG (SKTS_31770); uroporphyrin-III C-methyltransferase: SKTS_34780.
Step 7: Precorrin 2 => Sirohydrochlorin. Precorrin 2 + NAD+ <=> Sirohydrochlorin + NADH + H+ (R03947, EC 1.3.1.76). Catalysed by uroporphyrin-III C-methyltransferase / precorrin-2 dehydrogenase / sirohydrochlorin ferrochelatase: cysG.
Step 8: Sirohydrochlorin => Siroheme. Siroheme + 2 H+ <=> Fe2+ + Sirohydrochlorin (R02864, EC 4.99.1.4). Catalysed by uroporphyrin-III C-methyltransferase / precorrin-2 dehydrogenase / sirohydrochlorin ferrochelatase: cysG.

Further reactions
  Cobyrinate => Cob(II)yrinate a,c diamide. Cobyrinate + 2 L-Glutamine + 2 ATP + 2 H2O <=> Cob(II)yrinate a,c diamide + 2 L-Glutamate + 2 ADP + 2 Orthophosphate (R05815, EC 6.3.5.11). Catalysed by cobyrinic acid a,c-diamide synthase: cbiA (SKTS_33550).
  Hydrogenobyrinate => Hydrogenobyrinate a,c diamide. Hydrogenobyrinate + 2 L-Glutamine + 2 ATP + 2 H2O <=> Hydrogenobyrinate a,c diamide + 2 Orthophosphate + 2 L-Glutamate + 2 ADP (R05224, EC 6.3.5.9). Catalysed by cobyrinic acid a,c-diamide synthase: cbiA.
  Coproporphyrin III => Fe-coproporphyrin III. Fe-coproporphyrin III + 2 H+ <=> Coproporphyrin III + Fe2+ (R11329, EC 4.99.1.9). Catalysed by protoporphyrin/coproporphyrin ferrochelatase: hemH.
  Siroheme => 12,18-Didecarboxysiroheme. Siroheme <=> 12,18-Didecarboxysiroheme + 2 CO2 (R12000, EC 4.1.1.111). Catalysed by siroheme decarboxylase: nirH (SKTS_25500), nirG (SKTS_25510), SKTS_25520.
  Cob(I)yrinate a,c diamide => Adenosyl cobyrinate a,c diamide. Cob(I)yrinate a,c diamide + ATP <=> Adenosyl cobyrinate a,c diamide + Triphosphate (R05220, EC 2.5.1.17). Catalysed by cob(I)alamin adenosyltransferase: cobO.
  Heme => Heme O. Heme + H2O + trans,trans-Farnesyl diphosphate <=> Heme O + Diphosphate (R07411, EC 2.5.1.141). Catalysed by heme o synthase: ctaB (SKTS_23750).
  Heme O => Heme A. Heme O + H2O + 2 Acceptor <=> Heme A + 2 Reduced acceptor (R07412, EC 1.17.99.9). Catalysed by heme a synthase: SKTS_23760.
  Heme => Biliverdin-IX-delta + Fe2+. Heme + 3 Reduced acceptor + 3 Oxygen <=> Biliverdin-IX-delta + CO + Fe2+ + 3 Acceptor + 3 H2O (R11816, EC 1.14.99.58). Catalysed by heme oxygenase (biliverdin-IX-beta and delta-forming): SKTS_29590.
  Heme => Biliverdin-IX-beta + Fe2+. Heme + 3 Reduced acceptor + 3 Oxygen <=> Biliverdin-IX-beta + CO + Fe2+ + 3 Acceptor + 3 H2O (R11817, EC 1.14.99.58). Catalysed by heme oxygenase (biliverdin-IX-beta and delta-forming): SKTS_29590.
  Dihydro-heme d1 => Heme d1. Dihydro-heme d1 + Acceptor <=> Heme d1 + Reduced acceptor (R12698). Catalysed by dihydro-heme d1 dehydrogenase: nirN (SKTS_25480).
  Cob(I)alamin => Cobamide coenzyme. ATP + Cob(I)alamin <=> Triphosphate + Cobamide coenzyme (R01492, EC 2.5.1.17). Catalysed by cob(I)alamin adenosyltransferase: cobO.
  Cobinamide => Adenosyl cobinamide. ATP + Cobinamide <=> Triphosphate + Adenosyl cobinamide (R07268, EC 2.5.1.17). Catalysed by cob(I)alamin adenosyltransferase: cobO.

Modules complete in this genome
  Heme biosynthesis, plants and bacteria, glutamate => heme (M00121)
  Cobalamin biosynthesis, cobyrinate a,c-diamide => cobalamin (M00122)
  Siroheme biosynthesis, glutamyl-tRNA => siroheme (M00846)
